One subsystem of EMBL GEMs Caldanaerobius fijiensis DSM 17918, a genome-scale metabolic model of Caldanaerobius fijiensis DSM 17918: 3 reactions and 3 genes.
The model file names no subsystems; reactions are grouped by the subsystem or pathway that their identifiers have in BiGG, VMH, KEGG or MetaCyc, so a group may be only a fragment of its pathway.

1. Hydroxyacylglutathione hydrolase, EC 3.1.2.6
   H2O + (R)-S-Lactoylglutathione → Reduced glutathione + H+ + D-Lactate  (cytosol)
   Genes: WP_073344025.1

2. Methylglyoxal synthase, EC 4.2.3.3
   Dihydroxyacetone phosphate → Methylglyoxal + Phosphate  (cytosol)
   Genes: WP_073342701.1 (can also be spontaneous)

3. Aldose reductase (methylglyoxal), EC 1.1.1.-
   H+ + Methylglyoxal + Nicotinamide adenine dinucleotide phosphate - reduced → Acetol + Nicotinamide adenine dinucleotide phosphate  (cytosol)
   Genes: WP_084110813.1

Subsystem: Methylglyoxal Metabolism